A KEGG organism pathway
Organism: Candidatus Competibacteraceae bacterium Lyne_18-Q3-R50-59_BATAC.383_cln (Prokaryotes > Bacteria > other Gammaproteobacteria > unclassified Gammaproteobacteria)
Derived from the reference map by orthology, which does not show that the pathway is active here.
Only part of this genome's gene assignments is listed here.

Genes:
- rplA (IPM89_06990): large subunit ribosomal protein L1 [K02863]
- rplJ (IPM89_06995): large subunit ribosomal protein L10 [K02864]
- rplK (IPM89_06985): large subunit ribosomal protein L11 [K02867]
- rplN (IPM89_08795): large subunit ribosomal protein L14 [K02874]
- rplO (IPM89_08750): large subunit ribosomal protein L15 [K02876]
- rplP (IPM89_08810): large subunit ribosomal protein L16 [K02878]
- rplQ (IPM89_08715): large subunit ribosomal protein L17 [K02879]
- rplR (IPM89_08765): large subunit ribosomal protein L18 [K02881]
- rplB (IPM89_08830): large subunit ribosomal protein L2 [K02886]
- rplT (IPM89_03860): large subunit ribosomal protein L20 [K02887]
- rplU (IPM89_14825): large subunit ribosomal protein L21 [K02888]
- rplV (IPM89_08820): large subunit ribosomal protein L22 [K02890]
- rplW (IPM89_08835): large subunit ribosomal protein L23 [K02892]
- rplX (IPM89_08790): large subunit ribosomal protein L24 [K02895]
- rpmA (IPM89_14830): large subunit ribosomal protein L27 [K02899]
- rpmB (IPM89_13145): large subunit ribosomal protein L28 [K02902]
- rpmC (IPM89_08805): large subunit ribosomal protein L29 [K02904]
- rplC (IPM89_08845): large subunit ribosomal protein L3 [K02906]
- rpmD (IPM89_08755): large subunit ribosomal protein L30 [K02907]
- rpmF (IPM89_04360): large subunit ribosomal protein L32 [K02911]
- rpmG (IPM89_13140): large subunit ribosomal protein L33 [K02913]
- rpmH (IPM89_13805): large subunit ribosomal protein L34 [K02914]
- rpmI (IPM89_03855): large subunit ribosomal protein L35 [K02916]
- rpmJ (IPM89_08740): large subunit ribosomal protein L36 [K02919]
- rplE (IPM89_08785): large subunit ribosomal protein L5 [K02931]
- rplL (IPM89_07000): large subunit ribosomal protein L7/L12 [K02935]
- rplI (IPM89_05420): large subunit ribosomal protein L9 [K02939]
- rpsA (IPM89_04260): small subunit ribosomal protein S1 [K02945]
- rpsK (IPM89_08730): small subunit ribosomal protein S11 [K02948]
- rpsL (IPM89_08870): small subunit ribosomal protein S12 [K02950]
- rpsM (IPM89_08735): small subunit ribosomal protein S13 [K02952]
- rpsN (IPM89_08780): small subunit ribosomal protein S14 [K02954]
- rpsO (IPM89_16005): small subunit ribosomal protein S15 [K02956]
- rpsP (IPM89_01690): small subunit ribosomal protein S16 [K02959]
- rpsQ (IPM89_08800): small subunit ribosomal protein S17 [K02961]
- rpsR (IPM89_05410): small subunit ribosomal protein S18 [K02963]
- rpsS (IPM89_08825): small subunit ribosomal protein S19 [K02965]
- rpsB (IPM89_07170): small subunit ribosomal protein S2 [K02967]
- rpsT (IPM89_09720): small subunit ribosomal protein S20 [K02968]
- rpsU (IPM89_11505): small subunit ribosomal protein S21 [K02970]
- rpsC (IPM89_08815): small subunit ribosomal protein S3 [K02982]
- rpsD (IPM89_08725): small subunit ribosomal protein S4 [K02986]
- rpsE (IPM89_08760): small subunit ribosomal protein S5 [K02988]
- rpsF (IPM89_05400): small subunit ribosomal protein S6 [K02990]
- rpsG (IPM89_08865): small subunit ribosomal protein S7 [K02992]
- rpsH (IPM89_08775): small subunit ribosomal protein S8 [K02994]
- rpsI (IPM89_02885): small subunit ribosomal protein S9 [K02996]

This pathway is Ribosome - Candidatus Competibacteraceae bacterium Lyne_18-Q3-R50-59_BATAC.383_cln.
KEGG pathway cbly03010
Class: Genetic Information Processing > Translation
